Organism: Brassica rapa
Source: PlantRegMap (part 1 of 3)

Genes with the motif in their promoter (4266):
LOC103845240, LOC103847121, LOC103859800, LOC103847051, LOC103841394, LOC103872031, LOC103831986, LOC103870802, LOC103849071, LOC103846085, LOC103836630, LOC103862613, LOC103850612, LOC103854624, LOC103829359, LOC103838335, LOC103836312, LOC103827810, LOC103848559, LOC103830980, LOC103858512, LOC103865828, LOC103855111, LOC103873043, LOC103828577,
LOC103850804, LOC103846334, LOC103863996, LOC103871661, LOC103832766, LOC103869265, LOC103866360, LOC103860646, LOC103873580, LOC103856098, LOC103838956, LOC103872207, LOC103832530, LOC103861382, LOC103847914, LOC103846610, LOC103851228, LOC103869547, LOC103863757, LOC103869929, LOC103874831, LOC103853229, LOC103872609, LOC103859302, LOC103874059,
LOC103870713, LOC103850981, LOC103835288, LOC103858600, LOC103854912, LOC103832610, LOC103827938, LOC103871642, LOC103836060, LOC103831888, LOC103854303, LOC103853736, LOC103850361, LOC103837365, LOC103849254, LOC103849775, LOC103836854, LOC103859166, LOC103864828, LOC103850792, LOC103855899, LOC103849864, LOC103827735, LOC103839644, LOC103831925,
LOC103842689, LOC103866759, LOC103842753, LOC103845630, LOC103869330, LOC103862372, LOC103855230, LOC103837790, LOC103875220, LOC103867155, LOC103865327, LOC103869821, LOC103868649, LOC103869018, LOC103874756, LOC103831886, LOC103871526, LOC103856814, LOC103875259, LOC103873710, LOC103845235, LOC103846258, LOC103862790, LOC103865991, LOC103834062,
LOC103851531, LOC103860657, LOC103873141, LOC103830367, LOC103871013, LOC103841125, LOC103874045, LOC103835186, LOC103846176, LOC103861671, LOC103841222, LOC103842040, LOC103845185, LOC103841053, TRNAA-UGC, LOC103834585, LOC103875430, LOC103833798, LOC103833244, LOC103871823, LOC103833828, LOC103866241, LOC103839169, LOC103848501, LOC103845333,
LOC103856405, LOC103828836, LOC103842315, LOC103850920, LOC103870305, LOC103832353, LOC103854159, LOC103856889, LOC103843972, LOC103838164, LOC103854897, LOC103868849, LOC103873714, LOC103849564, LOC103860166, LOC103865906, LOC103827751, LOC103869427, LOC103845822, LOC103829546, LOC103868110, LOC103831223, LOC103870528, LOC103853367, LOC103834543,
LOC103846516, LOC103867710, LOC103839366, LOC103873029, LOC103874834, LOC103859047, TRNAT-UGU, LOC103843974, LOC103871046, LOC103868307, LOC103863298, LOC103851065, LOC103828437, LOC103846299, LOC103852786, LOC103836044, LOC103865199, LOC103858995, LOC103853351, LOC103858975, LOC103869719, LOC103831697, LOC103850909, LOC103861889, LOC103831639,
LOC103854005, LOC103833164, LOC103868442, LOC103849728, LOC103861951, LOC103874602, LOC103870307, LOC103855428, LOC103859835, LOC103868372, LOC103862326, LOC103831974, LOC103866240, LOC103860170, LOC103848699, LOC103830501, LOC103855654, LOC103842355, LOC103837367, LOC103864139, LOC103835683, LOC103835470, LOC103834044, LOC103837831, LOC103858947,
LOC103873040, LOC103837504, LOC103836599, LOC103863277, LOC103866990, LOC103853231, LOC103848524, LOC103831411, LOC103840494, LOC103859582, LOC103864216, LOC103840688, LOC103847085, LOC103858515, LOC103853790, LOC103864320, LOC103832463, LOC103856565, LOC103828733, LOC103863504, LOC103846968, LOC103848907, LOC103834476, LOC103858246, LOC103857007,
LOC103835301, LOC103832998, LOC103849661, LOC103857884, LOC103838257, LOC103844162, LOC103871669, LOC103833848, LOC103873322, LOC103855617, LOC103855877, TRNAA-CGC, LOC103839105, LOC103832258, LOC103851287, LOC103837122, LOC103851023, LOC103843594, LOC103831743, LOC103866049, LOC103845218, LOC103859057, LOC103856326, LOC103865477, LOC103858123,
LOC103836153, LOC103872313, TRNAN-GUU, LOC103832588, LOC103834021, LOC103845944, LOC103836025, LOC103839149, TRNAD-GUC, LOC103850533, LOC103835742, LOC103850153, LOC103868987, LOC103870468, LOC103848535, LOC103859689, LOC103841283, LOC103853997, LOC103860662, LOC103846389, LOC103871868, LOC103829277, LOC103852749, LOC103829522, LOC103865434,
LOC103837612, LOC103872447, LOC103837669, LOC103845542, LOC103831950, LOC103841689, LOC103867734, LOC103838223, LOC103828213, LOC103852424, LOC103853559, LOC103856720, LOC103839263, LOC103838328, LOC103830728, LOC103840974, LOC103850800, LOC103828663, LOC103841647, TRNAM-CAU, LOC103839367, LOC103855684, LOC103859102, LOC103856901, LOC103828930,
LOC103853990, LOC103852147, LOC103859323, LOC103871047, LOC103858643, LOC103873229, LOC103855407, LOC103873248, LOC103864765, LOC103846734, LOC103846753, LOC103853956, LOC103873813, LOC103860151, LOC103854307, LOC103831316, LOC103844801, LOC103874316, LOC103828779, LOC103832566, LOC103871282, LOC103859958, LOC103863100, LOC103866309, LOC103851721,
LOC103853090, LOC103831397, LOC103864672, LOC103874949, LOC103870425, LOC103852735, LOC103834209, LOC103872635, LOC103837076, LOC103846769, LOC103842508, LOC103863158, LOC103870222, LOC103855202, LOC103866118, TRNAH-GUG, TRNAI-AAU, LOC103873957, LOC103854514, LOC103850296, LOC103874327, LOC103872522, LOC103845657, LOC103846579, LOC103868037,
LOC103837871, LOC103875386, LOC103874085, LOC103836177, LOC103858984, LOC103836609, LOC103867525, LOC103834207, LOC103872338, LOC103854672, LOC103866772, LOC103831257, LOC103828548, LOC103870666, LOC103849021, LOC103828227, LOC103830761, LOC103842850, LOC103871480, LOC103850077, LOC103870759, LOC103870837, LOC103856966, LOC103870808, LOC103859236,
LOC103845608, LOC103859890, LOC103851800, LOC103870424, LOC103856717, LOC103835339, LOC103829790, LOC103845700, LOC103869154, LOC103852260, LOC103830895, LOC103871898, LOC103865704, LOC103871665, LOC103832772, LOC103839661, LOC103832225, LOC103841528, LOC103846468, LOC103871628, LOC103861930, LOC103854898, LOC103873281, LOC103866931, LOC103875098,
LOC103851021, LOC103838591, LOC103845892, LOC103830590, LOC103852492, LOC103844019, LOC103847083, LOC103845242, LOC103844603, LOC103841286, LOC103856800, LOC103862316, LOC103835118, LOC103872578, LOC103837776, LOC103833984, LOC103866103, LOC103829051, LOC103849665, LOC103866492, LOC103860932, LOC103870262, LOC103865389, LOC103870732, LOC103857775,
LOC103868830, LOC103851724, LOC103864199, LOC103872567, LOC103865835, LOC103857802, LOC103843612, LOC103870661, LOC103858135, LOC103861695, LOC103871454, LOC103872544, LOC103854347, LOC103858996, LOC103835420, LOC103859327, LOC103844287, LOC103861510, LOC103833029, LOC103846211, LOC103872477, LOC103857012, LOC103831978, LOC103851070, LOC103827874,
LOC103838060, LOC103835177, LOC103857745, LOC103854137, LOC103860562, LOC103869773, LOC103842629, LOC103850744, LOC103835899, LOC103832557, LOC103848511, LOC103832712, LOC103846162, LOC103870852, LOC103859653, LOC103836205, LOC103838572, LOC103851991, LOC103851903, LOC103830373, LOC103842277, LOC103836872, LOC103845712, LOC103838305, LOC103857406,
LOC103836994, LOC103867581, LOC103829456, LOC103865723, LOC103871813, LOC103866654, LOC103860041, LOC103852919, LOC103851952, LOC103837265, LOC103844997, LOC103839511, LOC103862001, LOC103847414, LOC103848686, LOC103851552, LOC103858341, LOC103846403, LOC103875052, LOC103845727, LOC103866700, LOC103855950, LOC103868153, LOC103837721, LOC103869472,
LOC103865985, LOC103854470, LOC103874339, LOC103839029, LOC103836907, LOC103842785, LOC103862644, LOC103862412, LOC103835830, LOC103853303, LOC103839236, LOC103858889, LOC103831682, LOC103842928, LOC103856810, LOC103873979, LOC103867682, LOC103857660, LOC103847147, LOC103868911, LOC103863082, LOC103842851, LOC103873726, LOC103856312, LOC103862407,
LOC103839096, LOC103847670, LOC103832189, LOC103863545, LOC103834753, LOC103865591, LOC103832066, LOC103875391, LOC103849481, LOC103834105, LOC103866074, LOC103855136, LOC103861911, LOC103873201, LOC103832368, LOC103866480, LOC103847159, LOC103856576, LOC103845384, LOC103852457, LOC103831867, LOC103861508, LOC103853789, LOC103857402, LOC103835800,
LOC103866607, LOC103855115, LOC103863681, LOC103854349, LOC103857221, LOC103873136, LOC103862094, LOC103863962, LOC103841319, LOC103855403, LOC103834589, LOC103854442, LOC103830397, LOC103867850, LOC103870493, LOC103865978, LOC103858120, LOC103830892, LOC103856362, LOC103842518, LOC103845524, LOC103851434, LOC103850369, LOC103847264, LOC103842487,
LOC103840724, LOC103837204, LOC103835875, LOC103841454, LOC103842777, LOC103833167, LOC103859270, LOC103846305, LOC103875140, LOC103869595, LOC103866896, LOC103830661, LOC103833109, LOC103850956, LOC103849206, LOC103831018, LOC103846469, LOC103858235, LOC103854694, LOC103827542, LOC103828659, LOC103870090, LOC103832887, LOC103829524, LOC103863965,
LOC103833656, LOC103840165, LOC103862928, LOC103855214, LOC103861110, LOC103832306, LOC103830295, LOC103866907, LOC103834664, LOC103873224, LOC103842348, LOC103863374, LOC103860540, LOC103835252, LOC103859315, LOC103859322, LOC103850513, LOC103844283, LOC103866643, LOC103861569, LOC103844731, LOC103871700, LOC103873653, LOC103850572, LOC103839604,
LOC103829952, LOC103840630, LOC103840181, LOC103869815, LOC103863604, LOC103829828, LOC103841649, LOC103838125, LOC103862336, LOC103864688, LOC103872571, LOC103861859, LOC103870252, LOC103841075, LOC103852852, LOC103846704, LOC103870988, LOC103844513, LOC103835238, LOC103849567, LOC103875290, LOC103855789, LOC103837476, LOC103873735, LOC103845685,
LOC103849823, LOC103828513, LOC103844864, LOC103860950, LOC103832011, LOC103834142, LOC103860812, LOC103874319, LOC103850285, LOC103831469, LOC103841927, LOC103862498, LOC103856493, LOC103839501, LOC103846499, LOC103830210, LOC103855445, LOC103871069, LOC103828556, LOC103863425, LOC103829469, LOC103851782, LOC103849126, LOC103829201, LOC103843376,
LOC103842499, LOC103827950, LOC103859212, LOC103847578, LOC103832455, LOC103845369, LOC103861085, LOC103841764, LOC103867720, LOC103855399, LOC103835526, LOC103833394, LOC103848634, LOC103867816, LOC103846913, LOC103868567, LOC103853336, LOC103830097, LOC103863005, LOC103854161, LOC103843671, LOC103838908, LOC103851610, LOC103864733, LOC103862172,
LOC103841248, LOC103870253, LOC103873196, LOC103868199, LOC103837921, LOC103829425, LOC103873111, LOC103872763, LOC103851432, LOC103833810, LOC103868138, LOC103846569, LOC103841080, LOC103860804, LOC103846786, LOC103870842, LOC103853856, LOC103867665, LOC103830344, LOC103852880, LOC103837509, LOC103856304, LOC103866410, LOC103842175, LOC103857198,
LOC103838620, LOC103832839, LOC103831182, LOC103833161, LOC103850545, LOC103861858, LOC103849639, LOC103830504, LOC103847420, LOC103860158, LOC103839903, LOC103832342, LOC103867521, LOC103850243, LOC103840570, LOC103866906, LOC103852909, LOC103874516, LOC103869514, LOC103875247, LOC103847521, LOC103842281, LOC103842595, LOC103872195, LOC103871597,
LOC103874338, LOC103844721, LOC103860822, LOC103843266, LOC103833834, LOC103854654, LOC103846873, LOC103866875, LOC103847338, LOC103856534, LOC103854808, LOC103875353, LOC103868663, LOC103872208, LOC103832366, LOC103834853, LOC103836953, LOC103843771, LOC103837090, LOC103872985, LOC103862206, LOC103865819, LOC103866828, LOC103844240, LOC103868377,
LOC103832959, LOC103840618, LOC103833787, LOC103850911, LOC103868595, LOC103843519, LOC103865799, LOC103830395, LOC103837399, LOC103841899, LOC103867700, LOC103853510, LOC103840977, LOC103870284, LOC103827924, LOC103866249, LOC103864046, LOC103838518, LOC103871313, LOC103867877, LOC103855255, LOC103852643, LOC103849612, LOC103829038, LOC103859328,
LOC103845095, LOC103855715, LOC103847716, LOC103840119, LOC103845826, LOC103866774, LOC103859819, LOC103833896, LOC103858583, LOC103846150, LOC103853382, LOC103842374, LOC103847508, LOC103842584, LOC103853034, LOC103827986, LOC103853991, LOC103846022, LOC103850519, LOC103847273, LOC103854382, LOC103845415, LOC103843992, LOC103840066, LOC103862970,
LOC103854496, LOC103841108, LOC103852855, LOC103863944, LOC103844196, LOC103864820, LOC103870527, LOC103857071, LOC103873205, LOC103873977, LOC103842550, LOC103846514, LOC103868925, LOC103857365, LOC103842725, LOC103842896, LOC103864015, LOC103855512, LOC103855542, LOC103873002, LOC103837643, LOC103873303, LOC103832276, LOC103833152, LOC103873881,
LOC103869545, LOC103853137, LOC103842199, LOC103858883, LOC103859688, LOC103855974, LOC103849195, LOC103858848, LOC103844332, LOC103853425, LOC103843858, LOC103846342, LOC103859787, LOC103872430, LOC103828885, LOC103837192, LOC103836514, LOC103857063, LOC103874301, LOC103866117, LOC103831007, LOC103864288, LOC103859864, LOC103865677, LOC103846902,
LOC103869449, LOC103844122, LOC103875031, LOC103859262, LOC103855991, LOC103872715, LOC103870542, LOC103856268, LOC103840808, LOC103857938, LOC103847201, LOC103834700, LOC103860182, LOC103834858, LOC103862368, LOC103848504, LOC103847586, LOC103870456, LOC103874680, LOC103868194, LOC103860234, LOC103830723, LOC103868191, LOC103827954, TRNAR-ACG,
LOC103868982, LOC103839241, LOC103850415, LOC103837742, LOC103838203, LOC103850586, LOC103841861, LOC103837536, LOC103836944, LOC103868629, LOC103827573, LOC103867435, LOC103851137, LOC103852628, LOC103866841, LOC103834031, LOC103854460, LOC103866697, LOC103856378, LOC103858799, LOC103835634, LOC103850098, LOC103836541, LOC103838263, LOC103853551,
LOC103836848, LOC103869578, LOC103851136, LOC103831911, TRNAL-CAG, LOC103865283, LOC103873923, LOC103866997, LOC103858832, LOC103849952, LOC103839039, LOC103869818, LOC103830386, LOC103839260, LOC103832171, LOC103872855, LOC103861246, LOC103863507, LOC103835821, LOC103867776, LOC103838079, LOC103860716, LOC103838017, LOC103844221, LOC103844344,
LOC103832947, LOC103841557, LOC103866301, LOC103864110, LOC103869240, LOC103843775, LOC103846412, LOC103869412, LOC103869567, LOC103831113, LOC103856869, LOC103830399, LOC103842061, LOC103840010, LOC103851333, LOC103859109, LOC103828914, LOC103853578, LOC103828218, LOC103867839, LOC103846474, LOC103872184, LOC103834121, LOC103832954, LOC103840360,
LOC103857555, LOC103827860, LOC103833543, LOC103838930, LOC103856328, LOC103850796, LOC103836316, LOC103865964, LOC103850158, LOC103847105, LOC103833528, LOC103835335, LOC103844756, LOC103848884, LOC103845788, LOC103870951, LOC103840996, LOC103859616, LOC103846523, LOC103831364, LOC103870485, LOC103849056, LOC103829941, LOC103847325, LOC103828917,
LOC103874819, LOC103842151, LOC103870739, LOC103844636, LOC103833108, LOC103861630, LOC103856080, LOC103866522, LOC103874042, LOC103866451, LOC103856528, LOC103844411, LOC103858292, LOC103868710, LOC103860025, LOC103840822, LOC103831780, LOC103845183, LOC103872613, LOC103841555, LOC103842207, LOC103848666, LOC103848827, LOC103854423, LOC103871367,
LOC103859759, LOC103871885, LOC103844013, LOC103863427, LOC103847371, LOC103854266, LOC103872046, LOC103849863, LOC103869485, LOC103839107, LOC103864740, LOC103828744, LOC103834946, LOC103842571, LOC103851301, LOC103832350, LOC103867469, LOC103834545, LOC103856511, LOC103854407, LOC103857134, LOC103862325, LOC103871983, LOC103842045, LOC103834960,
LOC103852968, LOC103830622, LOC103850931, LOC103868550, LOC103834396, LOC103828995, LOC103843643, LOC103846975, LOC103869559, LOC103864059, LOC103869612, LOC103839436, LOC103872921, LOC103857465, LOC103870942, LOC103873700, LOC103873452, LOC103856168, LOC103829315, LOC103846234, LOC103865311, LOC103860656, LOC103829327, LOC103853083, LOC103845707,
LOC103856361, LOC103863057, LOC103844233, LOC103858107, LOC103870348, LOC103829022, LOC103839884, LOC103863570, LOC103858971, LOC103870941, LOC103843674, LOC103851799, LOC103851300, LOC103844412, LOC103827606, LOC103858682, LOC103852375, LOC103859161, LOC103865027, LOC103868789, LOC103829004, LOC103843854, LOC103848487, LOC103870675, LOC103831868,
LOC103838502, LOC103831720, LOC103841551, LOC103858800, LOC103857520, LOC103852532, LOC103854605, LOC103828838, LOC103850087, LOC103857886, LOC103856301, LOC103873727, LOC103847690, LOC103838684, LOC103864356, LOC103833973, LOC103841455, LOC103855195, LOC103859256, LOC103852176, LOC103875346, LOC103831670, LOC103836249, LOC103840185, LOC103870442,
LOC103872391, LOC103866714, LOC103855408, LOC103843027, LOC103837277, LOC103849809, LOC103849859, LOC103859570, LOC103828172, LOC103871963, LOC103839464, LOC103854575, LOC103839174, LOC103841529, LOC103871455, LOC103860907, LOC103854279, LOC103841511, LOC103842991, LOC103829804, LOC103864373, LOC103874510, LOC103829063, LOC103853300, LOC103836508,
LOC103868471, LOC103828266, LOC103861112, LOC103859125, LOC103848406, LOC103859855, LOC103847210, LOC103855984, LOC103841734, LOC103835244, LOC103868558, LOC103857850, LOC103859401, LOC103834789, LOC103847807, LOC103854993, LOC103861290, LOC103833166, LOC103864238, LOC103845099, LOC103835280, LOC103842514, LOC103845545, LOC103843550, LOC103864292,
LOC103848257, LOC103850679, LOC103827664, LOC103858892, LOC103836827, LOC103842771, LOC103850471, LOC103851183, LOC103834440, LOC103868378, LOC103834141, LOC103865085, LOC103863405, LOC103836353, LOC103852638, LOC103847250, LOC103855929, LOC103864389, LOC103855936, LOC103829151, LOC103844108, TRNAC-GCA, LOC103851414, LOC103862481, LOC103834966,
LOC103869498, LOC103847204, LOC103872473, LOC103837174, LOC103855051, LOC103837741, LOC103847090, LOC103872306, LOC103846904, LOC103862927, LOC103838139, LOC103864697, LOC103871655, LOC103854862, LOC103861160, LOC103862504, LOC103870447, LOC103846641, LOC103837581, LOC103842255, LOC103864260, LOC103857824, LOC103870682, LOC103845001, LOC103865652,
LOC103835203, LOC103869781, LOC103874304, LOC103829636, LOC103853424, LOC103853515, LOC103855285, LOC103873828, LOC103842904, LOC103865457, LOC103852164, LOC103832060, LOC103853829, LOC103853345, LOC103865746, LOC103854469, LOC103833388, LOC103844558, LOC103848285, LOC103858580, LOC103861314, LOC103855636, LOC103856761, LOC103840391, LOC103841550,
LOC103867767, LOC103846898, LOC103873976, LOC103873417, LOC103863340, LOC103835676, LOC103845631, LOC103830438, LOC103873418, LOC103856430, LOC103865764, LOC103843752, LOC103855860, LOC103857820, TRNAQ-UUG, LOC103851754, LOC103827627, LOC103840022, LOC103844789, LOC103843566, LOC103873595, LOC103858221, LOC103833566, LOC103873421, LOC103868057,
LOC103831909, LOC103857554, LOC103836377, LOC103851811, LOC103873209, LOC103846949, LOC103857361, LOC103842211, LOC103864106, LOC103846517, LOC103871682, LOC103829958, LOC103862024, LOC103839067, LOC103860955, LOC103871190, LOC103866406, LOC103843186, LOC103836282, LOC103856715, LOC103858407, LOC103861416, LOC103858689, LOC103854324, LOC103841104,
LOC103868736, LOC103855730, LOC103863423, TRNAV-UAC, LOC103843464, LOC103871029, LOC103850729, LOC103833304, LOC103841218, LOC103843172, LOC103844093, LOC103870366, LOC103843204, LOC103864421, LOC103847680, LOC103851121, LOC103841661, LOC103862730, LOC103856135, LOC103875447, LOC103830987, LOC103838672, LOC103848180, LOC103873014, LOC103850925,
LOC103843593, LOC103833962, LOC103850069, LOC103839703, LOC103843547, LOC103848993, LOC103837117, LOC103868192, LOC103849980, LOC103832216, LOC103847968, LOC103859167, LOC103840096, LOC103839313, LOC103835935, LOC103869740, LOC103844070, LOC103873747, LOC103867308, LOC103851924, LOC103863096, LOC103860749, LOC103835051, LOC103865589, LOC103846076,
LOC103836897, LOC103832205, LOC103857659, LOC103860231, LOC103834484, LOC103844010, LOC103836853, LOC103868618, LOC103869016, LOC103854427, LOC103873906, LOC103835491, LOC103827803, LOC103874902, LOC103848908, LOC103874490, LOC103829275, LOC103874806, LOC103861755, LOC103836203, LOC103857404, LOC103855135, LOC103838288, LOC103868135, LOC103857484,
LOC103859099, LOC103861294, LOC103871833, LOC103851268, LOC103846285, LOC103863562, LOC103874901, LOC103847991, LOC103842278, LOC103833124, LOC103840984, LOC103865722, LOC103863649, LOC103853457, LOC103832311, LOC103867396, LOC103872835, LOC103857890, LOC103831220, LOC103838005, LOC103864077, LOC103831463, LOC103848748, LOC103842343, LOC103837051,
LOC103837603, LOC103830628, LOC103872434, LOC103840442, LOC103847839, LOC103871417, LOC103838947, LOC103842065, LOC103835768, LOC103866274, LOC103870376, TRNAI-UAU, LOC103834382, LOC103839533, LOC103852869, LOC103853082, LOC103838155, LOC103872617, LOC103837134, LOC103856249, LOC103830986, LOC103874114, LOC103871539, LOC103851216, LOC103844368

Regulon: LOC103832689 targets
